# Redox homeostasis > thiol-based redox regulation > thioredoxin reductase activities > ferredoxin-dependent thioredoxin reductase (FTR) complex > subunit alpha

Organism: Eucalyptus grandis
Source: MapMan bin assignment (PLAZA 5.0)

Genes assigned to this bin (2):
- LOC104454042 (ferredoxin-thioredoxin reductase, variable chain, chloroplastic)
- LOC104423364 (ferredoxin-thioredoxin reductase, variable chain)

Identifier: 10.4.1.2.1
Parent bin: Redox homeostasis > thiol-based redox regulation > thioredoxin reductase activities > ferredoxin-dependent thioredoxin reductase (FTR) complex
